Organism: Oryza sativa Kitaake
Source: MapMan bin assignment (PLAZA 5.0)

Genes assigned to this bin (1):
- OsKitaake01g492900

MapMan bin: Vesicle trafficking > post-Golgi trafficking > vesicle tethering > RAB5-RAB7-dependent pathway > MON1-CCZ1 RAB7 nucleotide exchange factor complex > component MON1/SAND
Identifier: 22.3.4.5.5.1
Parent bin: Vesicle trafficking > post-Golgi trafficking > vesicle tethering > RAB5-RAB7-dependent pathway > MON1-CCZ1 RAB7 nucleotide exchange factor complex
